EMBL GEMs Borrelia duttonii Ly, a genome-scale metabolic model of Borrelia duttonii Ly: subsystems with one or two reactions
The model file names no subsystems; reactions are grouped by the subsystem or pathway that their identifiers have in BiGG, VMH, KEGG or MetaCyc, so a group may be only a fragment of its pathway.

1. 3-oxoadipyl-CoA thiolase, EC 2.3.1.174
   CoA + 3-Oxoadipyl-CoA => Acetyl-CoA + Succinyl-CoA  (cytosol)
   Genes: WP_012537880.1
Subsystem: Benzoate degradation

1. Phosphoacetylglucosamine mutase, EC 5.4.2.3
   N-Acetyl-D-glucosamine 6-phosphate <=> N-Acetyl-D-glucosamine 1-phosphate  (cytosol)
Subsystem: Aminosugars metabolism

1. Acylphosphatase (2), EC 3.6.1.7
   Acetyl phosphate + H2O => Acetate + H+ + Phosphate  (cytosol)
   Genes: WP_012539564.1
Subsystem: Pyruvate Met

1. Deoxycytidine kinase, EC 2.7.1.145, 2.7.1.213, 2.7.1.74
   ATP + Deoxycytidine => ADP + DCMP + H+  (cytosol)
   Genes: WP_012538004.1
Subsystem: Nucleotides and nucleic acids

1. Adenylate kinase (Inorganic triphosphate), EC 2.7.4.3
   AMP + Inorganic triphosphate <=> ADP + Diphosphate  (cytosol)
   Genes: WP_012538172.1
2. CTP synthase  NH3, EC 6.3.4.2
   ATP + Ammonium + UTP => ADP + CTP + 2 H+ + Phosphate  (cytosol)
   Genes: WP_041177724.1
Subsystem: Nucleotide Metabolism

1. Adenylate kinase (d form)
   DAMP + DATP <=> 2 DADP  (cytosol)
   Genes: WP_012538172.1
Subsystem: Nucleotides

1. Phosphoribosylaminoimidazole carboxylase, EC 4.1.1.21
   5-amino-1-(5-phospho-D-ribosyl)imidazole + CO2 <=> 5-amino-1-(5-phospho-D-ribosyl)imidazole-4-carboxylate + H+  (cytosol)
Subsystem: IMP Biosynthesis

1. Alanine racemase, EC 5.1.1.1
   L-Alanine <=> D-Alanine  (cytosol)
   Genes: WP_012537927.1
2. Aspartate transaminase, EC 2.6.1.1
   2-Oxoglutarate + L-Aspartate <=> L-Glutamate + Oxaloacetate  (cytosol)
Subsystem: Alanine and Aspartate Metabolism

1. Arginase, EC 3.5.3.1
   L-Arginine + H2O => Ornithine + Urea  (cytosol)
Subsystem: Urea cycle/amino group metabolism

1. L-asparagine transport via ABC system
   ATP [cytosol] + H2O [cytosol] + L-Asparagine [extracellular space] => ADP [cytosol] + L-Asparagine [cytosol] + H+ [cytosol] + Phosphate [cytosol]
2. L-threonine transport via ABC system
   ATP [cytosol] + H2O [cytosol] + L-Threonine [extracellular space] => ADP [cytosol] + H+ [cytosol] + Phosphate [cytosol] + L-Threonine [cytosol]
Subsystem: ATP-driven transport

1. Aspartate 4-decarboxylase, EC 4.1.1.12
   L-Aspartate + H+ => L-Alanine + CO2  (cytosol)
Subsystem: Alanine, aspartate and glutamate metabolism

1. Benzoate CoA ligase, EC 6.2.1.25
   ATP + CoA + 4 H+ + Benzoate => AMP + Diphosphate + Benzoyl-CoA  (cytosol)
2. Benzoylsuccinyl-CoA thiolase
   CoA + 4 H+ + O-Succinylbenzoyl-CoA <=> Succinyl-CoA + Benzoyl-CoA  (cytosol)
Subsystem: Aromatic Compound degradation

1. Beta-glucoside kinase
   ATP + H2O + Cellobiose => ADP + D-Glucose 6-phosphate + D-Glucose + H+  (cytosol)
   Genes: WP_041177758.1
2. Alpha glucosidase, EC 3.2.1.20
   H2O + Maltose => 2 D-Glucose  (cytosol)
   Genes: WP_012537933.1
Subsystem: Starch and sucrose metabolism

1. Carbamate kinase, EC 2.7.2.2
   ATP + CO2 + Ammonium <=> ADP + Carbamoyl phosphate + 2 H+  (cytosol)
   Genes: WP_041177760.1
2. Nitrite Reductase (Menaquinole-8, periplasm)
   3 Menaquinol 8 [cytosol] + 2 H+ [periplasm] + Nitrite [periplasm] => 3 Menaquinone 8 [cytosol] + 2 H2O [periplasm] + Ammonium [periplasm]
Subsystem: Nitrogen metabolism

1. Cellobiose phosphorylase, EC 2.4.1.20
   Phosphate + Cellobiose <=> D-Glucose 1-phosphate + D-Glucose  (cytosol)
Subsystem: Cellulose Metabolism

1. Chorismate transport inout via proton symport
   H+ [extracellular space] + Chorismate [extracellular space] <=> Chorismate [cytosol] + H+ [cytosol]
Subsystem: Secondary transporters

1. Cytochrome oxidase bo3 (ubiquinol-8: 4 protons) (periplasm)
   4 H+ [cytosol] + 0.5 O2 [cytosol] + Ubiquinol-8 [cytosol] => H2O [cytosol] + Ubiquinone-8 [cytosol] + 4 H+ [periplasm]
2. Thioredoxin reductase (NADPH), EC 1.8.1.9
   H+ + NADPH + Oxidized thioredoxin => NADP+ + Reduced thioredoxin  (cytosol)
   Genes: WP_012538267.1
Subsystem: Oxidative Phosphorylation

1. Deoxyadenosine kinase, EC 2.7.1.76
   ATP + Deoxyadenosine => ADP + DAMP + H+  (cytosol)
   Genes: WP_012538004.1
2. Nucleoside diphosphate kinase  ATPIDP, EC 2.7.4.6
   ATP + IDP => ADP + ITP  (cytosol)
   Genes: WP_041177715.1
Subsystem: Purine metabolism

1. D amino acid oxidase, EC 1.4.3.3
   D-Alanine + H2O + O2 => Hydrogen peroxide + Ammonium + Pyruvate  (cytosol)
   Genes: WP_012538493.1
Subsystem: Other Amino Acid Metabolism

1. Stearoyl CoA desaturase  n C180CoA   n C181CoA, EC 1.14.19.1
   H+ + NADPH + O2 + Stearoyl-CoA (n-C18:0CoA) => 2 H2O + NADP+ + Octadecenoyl-CoA (n-C18:1CoA)  (cytosol)
Subsystem: Fatty Acid Metabolism

1. 1,2-Dihydroxy-1,2-dihydrophenylacetyl-CoA Hydratase/Isomerase/Ketothiolase complex
   CoA + 2 H2O + 1,2-Dihydroxy-1,2-dihydrophenylacetyl-CoA => (3S)-3-Hydroxyadipyl-CoA + Acetyl-CoA + H+ + H2  (cytosol)
Subsystem: Phenylacetyl-CoA pathway

1. Fatty acid  CoA ligase  hexadecanoate, EC 6.2.1.3
   ATP + CoA + Hexadecanoate (n-C16:0) => AMP + Palmitoyl-CoA (n-C16:0CoA) + Diphosphate  (cytosol)
   Genes: WP_012538340.1
Subsystem: Fatty acid activation

1. Menaquinone:FAD oxidoreductase
   FADH2 + Menaquinone 8 => FAD + Menaquinol 8  (cytosol)
Subsystem: Energy Metabolism

1. Galactose 1 phosphate uridylyltransferase, EC 2.7.7.64
   Alpha-D-Galactose 1-phosphate + H+ + UTP <=> Diphosphate + UDPgalactose  (cytosol)
Subsystem: Galactose metabolism

1. Glycine hydroxymethyltransferase, reversible, EC 2.1.2.1
   L-Serine + 5,6,7,8-Tetrahydrofolate <=> Glycine + H2O + 5,10-Methylenetetrahydrofolate  (cytosol)
   Genes: WP_012538348.1
2. L-threonine dehydrogenase, EC 1.1.1.103
   NAD+ + L-Threonine => L-2-Amino-3-oxobutanoate + H+ + NADH  (cytosol)
Subsystem: Glycine and Serine Metabolism

1. D glutamate transport in via proton symport
   H+ [extracellular space] + D-Glutamate [extracellular space] => D-Glutamate [cytosol] + H+ [cytosol]
Subsystem: DGLU transport

1. Glycine oxidase, EC 1.4.3.19, 1.4.3.3
   Glycine + H2O + O2 => Glyoxylate + Hydrogen peroxide + Ammonium  (cytosol)
   Genes: WP_012538493.1
2. Glyoxylate dehydrogenase, EC 1.2.3.5
   Glyoxylate + H2O + O2 => H+ + Hydrogen peroxide + Oxalate  (cytosol)
   Genes: WP_012538425.1
Subsystem: Glyoxylate and dicarboxylate metabolism

1. LL-diaminopimelate aminotransferase, EC 2.6.1.83
   LL-2,6-Diaminoheptanedioate + 2-Oxoglutarate => L-Glutamate + H+ + H2O + 2,3,4,5-Tetrahydrodipicolinate  (cytosol)
Subsystem: Amino Acid Metabolism

1. NADH dehydrogenase (ubiquinone-8 & 3.5 protons), EC 1.6.5.3
   4.5 H+ [cytosol] + NADH [cytosol] + Ubiquinone-8 [cytosol] => NAD+ [cytosol] + Ubiquinol-8 [cytosol] + 3.5 H+ [extracellular space]
Subsystem: Oxidoreduction of electron transfer metabolites

1. Nicotinate-mononucleotide adenylyltransferase, EC 6.3.5.1
   ATP + Deamino-NAD+ + L-Glutamine + H2O => AMP + L-Glutamate + H+ + NAD+ + Diphosphate  (cytosol)
   Genes: WP_012538272.1
Subsystem: NAD Metabolism

1. NAPRTase, EC 2.4.2.11
   H+ + Nicotinate + 5-Phospho-alpha-D-ribose 1-diphosphate => Nicotinate D-ribonucleotide + Diphosphate  (cytosol)
   Genes: WP_012538377.1
Subsystem: Nicotinate and nicotinamide metabolism

1. N-Formyl-L-glutamate amidohydrolase, EC 3.5.1.68
   H2O + N-Formyl-L-glutamate => Formate + L-Glutamate + 2 H+  (cytosol)
2. Phosphoribosylpyrophosphate synthetase, EC 2.7.6.1
   ATP + Alpha-D-Ribose 5-phosphate <=> AMP + H+ + 5-Phospho-alpha-D-ribose 1-diphosphate  (cytosol)
   Genes: WP_012538293.1
Subsystem: Histidine metabolism

1. Nucleoside-triphosphatase (ATP), EC 3.6.4.9
   ATP + H2O => ADP + H+ + Phosphate  (cytosol)
   Genes: WP_012537870.1 or WP_012538270.1 or WP_012538526.1
2. ATP maintenance requirement, EC 3.6.1.15, 3.6.1.3, 3.6.1.5
   ATP + H2O => ADP + H+ + Phosphate  (cytosol)
   Genes: none (spontaneous)
Subsystem: Biomass and maintenance functions

1. Ornithine carbamoyltransferase, EC 2.1.3.3
   Carbamoyl phosphate + Ornithine <=> L-Citrulline + H+ + Phosphate  (cytosol)
   Genes: WP_041177759.1
Subsystem: Arginine and proline metabolism

1. Oxalate decarboxylase, EC 4.1.1.2
   H+ + Oxalate => CO2 + Formate  (cytosol)
Subsystem: Photorespiration/Glyoxylate Degredation

1. PABB, EC 2.6.1.85
   Chorismate + Ammonium => 4-amino-4-deoxychorismate + H2O  (cytosol)
Subsystem: Folate biosynthesis

1. PAPSSH, EC 3.6.2.2
   H2O + 3'-Phosphoadenylyl sulfate => 2 H+ + Adenosine 3',5'-bisphosphate + Sulfate  (cytosol)
Subsystem: Sulfur metabolism

1. Phenylacetyl-CoA oxygenase/reductase
   H2 + O2 + Phenylacetyl-CoA => 1,2-Dihydroxy-1,2-dihydrophenylacetyl-CoA  (cytosol)
Subsystem: Phenylalanine metabolism

1. Inorganic triphosphatase, EC 3.6.1.25
   H2O + Inorganic triphosphate => H+ + Phosphate + Diphosphate  (cytosol)
Subsystem: Anaplerotic Reactions

1. Phosphoribulokinase, EC 2.7.1.19
   ATP + D-Ribulose 5-phosphate => ADP + H+ + D-Ribulose 1,5-bisphosphate  (cytosol)
Subsystem: Calvin cycle/Pentose phosphate pathway

1. Pyridoxal oxidase, EC 1.4.3.5
   2 Hydrogen peroxide + Pyridoxamine => 2 H2O + Ammonium + 0.5 O2 + Pyridoxal  (cytosol)
Subsystem: Pyridoxine Metabolism

1. Ribulose-bisphosphate carboxylase, EC 4.1.1.39
   O2 + D-Ribulose 1,5-bisphosphate => 2-Phosphoglycolate + 3-Phospho-D-glycerate + 2 H+  (cytosol)
Subsystem: Carbon fixation

1. Ribitol transport in via proton symporter
   H+ [extracellular space] + Ribitol [extracellular space] => H+ [cytosol] + Ribitol [cytosol]
2. Ribitol dehydrogenase, EC 1.1.1.56
   NAD+ + Ribitol <=> H+ + NADH + D-Ribulose  (cytosol)
Subsystem: Pentose and glucuronate interconversions

1. L-allo-Threonine Aldolase, EC 4.1.2.5
   L-Allo-threonine => Acetaldehyde + Glycine  (cytosol)
   Genes: WP_012538348.1
2. Threonine aldolase, EC 4.1.2.5
   L-Threonine => Acetaldehyde + Glycine  (cytosol)
   Genes: WP_012538348.1
Subsystem: Glycine, serine, alanine, and threonine metabolism

1. Thiaminase, EC 3.5.99.2
   H2O + Thiamin => 4-Amino-5-hydroxymethyl-2-methylpyrimidine + 4-Methyl-5-(2-hydroxyethyl)-thiazole + H+  (cytosol)
Subsystem: Thiamine metabolism